AGORA2 Gracilibacillus timonensis CSUR P2481: Vitamin B12 metabolism
Organism: Gracilibacillus timonensis CSUR P2481
11 reactions and 4 genes.
Reactions are grouped by the subsystem they have in other AGORA2 strains.

- ATP + Cobinamide + H+ <=> Adenosyl cobinamide + triphosphate(5-) in the cytoplasm. Cobinamide adenyltransferase (EC 2.5.1.17), encoded by BN6556_RS00580.
- Adenosyl cobinamide + ATP => Adenosyl cobinamide phosphate + ADP + H+ in the cytoplasm. Adenosyl cobinamide kinase (EC 2.7.1.156), no gene assigned.
- Adenosyl cobinamide phosphate + GTP + H+ => Adenosine-GDP-cobinamide + Diphosphate in the cytoplasm. Adenosyl cobinamide phosphate guanyltransferase (EC 2.7.1.156), no gene assigned.
- Adenosine-GDP-cobinamide + N1-(alpha-D-ribosyl)-5,6-dimethylbenzimidazole => Adenosylcobalamin + GMP + H+ in the cytoplasm. Adenosylcobalamin 5-phosphate synthase (EC 3.1.3.73), no gene assigned.
- ATP + Cob(I)alamin + H+ <=> Adenosylcobalamin + triphosphate(5-) in the cytoplasm. cob(I)alamin adenosyltransferase (EC 2.5.1.17), encoded by BN6556_RS00580.
- ATP + Cob(I)yrinate a,c diamide + H+ => Adenosyl cobyrinate diamide + triphosphate(5-) in the cytoplasm. cob(I)yrinic acid a,c-diamide adenosyltransferase (EC 2.5.1.17), encoded by BN6556_RS00580.
- N1-(5-Phospho-alpha-D-ribosyl)-5,6-dimethylbenzimidazole + H2O => phosphate + N1-(alpha-D-ribosyl)-5,6-dimethylbenzimidazole in the cytoplasm. alpha-ribazole 5-phosphate phosphatase (EC 3.1.3.-), no gene assigned.
- S-Adenosyl-L-methionine + Uroporphyrinogen III <=> S-Adenosyl-L-homocysteine + H+ + Precorrin 1 in the cytoplasm. S adenosyl L methionine uroporphyrinogen III C methyltransferase, encoded by BN6556_RS03815.
- S-Adenosyl-L-methionine + Precorrin 1 <=> S-Adenosyl-L-homocysteine + dihydrosirohydrochlorin in the cytoplasm. S adenosyl L methionine precorrin 1 C methyltransferase, encoded by BN6556_RS03815.
- dihydrosirohydrochlorin + NAD+ => H+ + NADH + sirohydrochlorin in the cytoplasm. sirohydrochlorin dehydrogenase (NAD) (EC 1.3.1.76, 2.1.1.107), encoded by BN6556_RS14225.
- Fe2+ + sirohydrochlorin => 3 H+ + Siroheme in the cytoplasm. sirohydrochlorin ferrochelatase (EC 2.1.1.107, 1.3.1.76, 4.99.1.4), encoded by BN6556_RS14210 or BN6556_RS14225.

Genes: BN6556_RS00580, BN6556_RS03815, BN6556_RS14225, BN6556_RS14210